A KEGG organism pathway
Organism: Weissella jogaejeotgali (Prokaryotes > Bacteria > Bacilli > Weissella)
The steps and any description are KEGG's general ones. This genome's genes are matched to them by orthology.
Only part of this genome's gene assignments is listed here.

## Reaction sequence 1 (genes listed for only part of it)
1. Chorismate <=> Isochorismate (R01717, EC 5.4.4.2). Catalysed by menaquinone-specific isochorismate synthase: FOL01_1529.
2. Isochorismate => 2-Succinyl-5-enolpyruvyl-6-hydroxy-3-cyclohexene-1-carboxylate. Isochorismate + 2-Oxoglutarate <=> 2-Succinyl-5-enolpyruvyl-6-hydroxy-3-cyclohexene-1-carboxylate + CO2 (R08165, EC 2.2.1.9). Catalysed by 2-succinyl-5-enolpyruvyl-6-hydroxy-3-cyclohexene-1-carboxylate synthase: FOL01_1528.
3. 2-Succinyl-5-enolpyruvyl-6-hydroxy-3-cyclohexene-1-carboxylate => (1R,6R)-6-Hydroxy-2-succinylcyclohexa-2,4-diene-1-carboxylate. 2-Succinyl-5-enolpyruvyl-6-hydroxy-3-cyclohexene-1-carboxylate <=> (1R,6R)-6-Hydroxy-2-succinylcyclohexa-2,4-diene-1-carboxylate + Pyruvate (R08166, EC 4.2.99.20). Catalysed by 2-succinyl-6-hydroxy-2,4-cyclohexadiene-1-carboxylate synthase: FOL01_1527.
4. (1R,6R)-6-Hydroxy-2-succinylcyclohexa-2,4-diene-1-carboxylate => 2-Succinylbenzoate. 2-Succinylbenzoate + H2O <=> (1R,6R)-6-Hydroxy-2-succinylcyclohexa-2,4-diene-1-carboxylate (R04031, EC 4.2.1.113). Catalysed by o-succinylbenzoate synthase: FOL01_1526.
5. 2-Succinylbenzoate => 2-Succinylbenzoyl-CoA. ATP + 2-Succinylbenzoate + CoA <=> AMP + Diphosphate + 2-Succinylbenzoyl-CoA (R04030, EC 6.2.1.26). Catalysed by o-succinylbenzoate---CoA ligase: FOL01_1841.
6. 2-Succinylbenzoyl-CoA <=> 1,4-Dihydroxy-2-naphthoyl-CoA. 2-Succinylbenzoyl-CoA <=> 1,4-Dihydroxy-2-naphthoyl-CoA + H2O (R07263, EC 4.1.3.36). Catalysed by naphthoate synthase: FOL01_1842.
7. 1,4-Dihydroxy-2-naphthoyl-CoA => 1,4-Dihydroxy-2-naphthoate. 1,4-Dihydroxy-2-naphthoyl-CoA + H2O <=> 1,4-Dihydroxy-2-naphthoate + CoA (R07262, EC 3.1.2.28). Catalysed by 1,4-dihydroxy-2-naphthoyl-CoA hydrolase: FOL01_1843.
8. 1,4-Dihydroxy-2-naphthoate + all-trans-Polyprenyl diphosphate => Demethylmenaquinol. all-trans-Polyprenyl diphosphate + 1,4-Dihydroxy-2-naphthoate <=> Demethylmenaquinol + Diphosphate + CO2 (R10757, EC 2.5.1.74). Catalysed by 1,4-dihydroxy-2-naphthoate polyprenyltransferase: FOL01_1888.
9. Demethylmenaquinol => Menaquinol. Reaction R09736.

## Further reactions
  Phylloquinone => Phylloquinol. Phylloquinone + NADH + H+ <=> Phylloquinol + NAD+ (R03816, EC 1.6.5.2). Catalysed by NAD(P)H dehydrogenase (quinone): FOL01_0087.
  Menaquinone => Menaquinol. Menaquinone + H+ + NADH <=> Menaquinol + NAD+ (R02964, EC 1.6.5.2). Catalysed by NAD(P)H dehydrogenase (quinone): FOL01_0087.

This pathway is Ubiquinone and other terpenoid-quinone biosynthesis - Weissella jogaejeotgali.
KEGG pathway wjo00130
Class: Metabolism > Metabolism of cofactors and vitamins
